TSSK1B: predicted functional interactions
Reactome functional interaction network. Organism: Homo sapiens.

- TSSK1B has a predicted functional interaction (classifier score) with CDKL1 (0.88), TSSK2 (0.89), TSSK3 (0.91).